Pathway: Thiamine metabolism - Brugia malayi (filaria)
KEGG pathway bmy00730
Organism: Brugia malayi (filaria) (Eukaryotes > Animals > other Ecdysozoa > Nematodes)
Derived from the reference map by orthology, which does not show that the pathway is active here.
Only part of this genome's gene assignments is listed here.
Class: Metabolism > Metabolism of cofactors and vitamins

Reactions
  Thiamine => Thiamin diphosphate. ATP + Thiamine <=> AMP + Thiamin diphosphate (R00619, EC 2.7.6.2). Catalysed by thiamine pyrophosphokinase: Bma-tpk-1 (BM_BM7513).
  [Enzyme]-cysteine + L-Cysteine => [Enzyme]-S-sulfanylcysteine. [Enzyme]-cysteine + L-Cysteine <=> [Enzyme]-S-sulfanylcysteine + L-Alanine (R07460, EC 2.8.1.7). Catalysed by cysteine desulfurase: Bm13868 (BM_BM13868).
